Organism: Mycobacteroides chelonae. Proteins placed by automatic annotation (unreviewed entries).

Sub-pathway: L-glutamate 5-semialdehyde from L-glutamate
Step 1 of 2: glutamate 5-kinase (EC 2.7.2.11). Genes: proB (BKG84_03565, A0A1S1KPL2)
  L-glutamate + ATP = L-glutamyl 5-phosphate + ADP [RHEA:14877]
Step 2 of 2: glutamate-5-semialdehyde dehydrogenase (EC 1.2.1.41). Genes: proA (BKG84_03535, A0A1S1M2T1)
  L-glutamate 5-semialdehyde + phosphate + NADP(+) = L-glutamyl 5-phosphate + NADPH + H(+) [RHEA:19541]

Sub-pathway: L-proline from L-glutamate 5-semialdehyde
Step 1 of 1: pyrroline-5-carboxylate reductase (EC 1.5.1.2). Genes: proC (BKG84_15955, A0A0E3XRS9)
  L-proline + NADP(+) = (S)-1-pyrroline-5-carboxylate + NADPH + 2 H(+) [RHEA:14109]
  L-proline + NAD(+) = (S)-1-pyrroline-5-carboxylate + NADH + 2 H(+) [RHEA:14105]

Not placed at a step:
Other members. Genes: BKG84_16825 (A0A1S1ME78)

Pathway: L-proline biosynthesis (amino-acid biosynthesis) in Mycobacteroides chelonae.
